61621 (GEMsforTrophicLevels): Glycerophospholipid metabolism
Organism: Rhinopithecus bieti
106 reactions and 110 genes.

reaction | equation | compartment | EC | gene rule | PMID
HMR_0448 | ATP + glycerol -> ADP + H+ + sn-glycerol-3-phosphate | mitochondria | 2.7.1.30 | GK2 or GK5 | 6316940
HMR_0579 | sn-glycerol-3-phosphate + acyl-CoA pool -> CoA + 1-acylglycerol-3P pool | mitochondria | 2.3.1.15 | GPAM or GPAT2 or GPAT3 or ENSRBIG00000036826 or GPAT4 | 12573444, 17170135, 17389595
HMR_0580 | 1-acylglycerol-3P pool + acyl-CoA pool -> CoA + phosphatidate-CL pool | mitochondria | 2.3.1.51 | ABHD5 or AGPAT3 or AGPAT1 or AGPAT4 or MBOAT1 or AGPAT2 or MBOAT2 or LCLAT1 or AGPAT5 | 16620771
HMR_0581 | CTP + H+ + phosphatidate-CL pool -> CDP-diacylglycerol-CL pool + PPi | mitochondria | 2.7.7.41 | CDS1 or CDS2 | 1330695, 9115637
HMR_0582: CDP-Diacylglycerol-Glycerol-3-Phosphate 3-Phosphatidyltransferase | CDP-diacylglycerol-CL pool + sn-glycerol-3-phosphate -> CMP + H+ + PGP-CL pool | mitochondria | 2.7.8.5 | PGS1 | 10799718, 12531542, 566612
HMR_0584 | H2O + PGP-CL pool -> PG-CL pool + Pi | mitochondria | 3.1.3.27 | - | 10799718, 12531542, 566612
HMR_0586: CDP-Diacylglycerol:Phosphatidylglycerol 3-Phosphatidyltransferase | CDP-diacylglycerol-CL pool + PG-CL pool -> CL pool + CMP + H+ | mitochondria | 2.7.8.- | CRLS1 | 10799718, 12531542, 1550861, 566612, 7833797
HMR_0481 | DHAP + H+ + NADH -> NAD+ + sn-glycerol-3-phosphate | peroxisome | 1.1.1.8 | GPD1L or GPD1 | 17045662, 7772607
HMR_0484 | CDP-glycerol + H2O <-> CMP + 2 H+ + sn-glycerol-3-phosphate | cytosol | - | ADPRM | -
HMR_0483 | sn-glycerol-3-phosphate [cytosol] + ubiquinone [mitochondria] -> DHAP [cytosol] + ubiquinol [mitochondria] | several | 1.1.5.3 | GPD2 | 11955283, 2115809, 2923620, 3338458, 340460, 8401296, 8549872, 8579375, 9171333, 9244403, 9559543
HMR_0478 | DHAP + H+ + NADPH -> NADP+ + sn-glycerol-3-phosphate | cytosol | 1.1.1.94 | GPD1 | 16460752
HMR_0482 | FAD + sn-glycerol-3-phosphate -> DHAP + FADH2 | cytosol | 1.1.5.3 | GPD2 | -
HMR_0479 | DHAP + H+ + NADH -> NAD+ + sn-glycerol-3-phosphate | cytosol | 1.1.1.8 | GPD1L or GPD1 | 17045662, 7772607
PGPPT: Phosphatidyl-CMP: Glycerophosphate Phosphatidyltransferase | sn-glycerol-3-phosphate + CDP-diacylglycerol-CL pool -> CMP + H+ + PGP-CL pool | cytosol | 2.7.8.11 | PGS1 | 10799718
PGPP_hs: Phosphatidylglycerol Phosphate Phosphatase (Homo Sapiens) | H2O + PGP-CL pool -> Pi + PG-CL pool | cytosol | 3.1.3.27 | PTPMT1 | 10799718
CLS_hs: Cardiolipin Synthase (Homo Sapiens) | PG-CL pool + CDP-diacylglycerol-CL pool -> CL pool + CMP + H+ | cytosol | 2.3.1.21 | CRLS1 | 10799718
ALKP: Alkaline Phosphatase | DHAP + H2O -> Pi + glycerone | cytosol | 3.1.3.1 | ALPL or ENSRBIG00000040260 | 3042787
HMR_0589 | 1-acylglycerol-3P pool + acyl-CoA pool -> CoA + phosphatidate-LD-PC pool | cytosol | 2.3.1.51 | ABHD5 or AGPAT3 or AGPAT1 or AGPAT4 or MBOAT1 or AGPAT2 or MBOAT2 or LCLAT1 or AGPAT5 | 16620771
HMR_0597: Phosphatidate Phosphatase | H2O + phosphatidate-LD-PC pool -> 1,2-diacylglycerol-LD-PC pool + Pi | cytosol | 3.1.3.4 | LPIN1 or PLPP4 or PLPPR2 or LPIN2 or PLPP1 or PLPP3 or PLPP5 or PLPPR3 or PLPPR4 or PLPP2 | 8403799, 9370313
HMR_0625: Diacylglycerol Cholinephosphotransferase | 1,2-diacylglycerol-LD-PC pool + CDP-choline -> CMP + H+ + PC-LD pool | cytosol | 2.7.8.2 | CHPT1 or CEPT1 | 3029085, 6295501
HMR_0623 | PC-LD pool + serine -> choline + PS-LD pool | cytosol | 2.7.8.29 | PTDSS1 | 10718344, 10600531
HMR_0636 | ATP + choline -> ADP + H+ + phosphocholine | cytosol | 2.7.1.32 | CHKB or CHKA | 11964179, 1618328, 199433, 9370318
HMR_0638 | CTP + H+ + phosphocholine -> CDP-choline + PPi | cytosol | 2.7.7.15 | PCYT1A or PCYT1B | 10480912, 2557076, 8385107, 9593753
HMR_0468 | 1,2-diacylglycerol-bile-PC pool + CDP-choline -> bile-PC pool + CMP + H+ | cytosol | 2.7.8.2 | CHPT1 or CEPT1 | 3029085, 6295501
HMR_8424 | H2O + phosphocholine -> choline + Pi | cytosol | 3.1.3.75 | PHOSPHO1 | -
HMR_0640 | acetyl-CoA + choline -> acetylcholine + CoA | cytosol | 2.3.1.6 | CHAT | -
HMR_0641: Acetylcholinesterase | acetylcholine + H2O -> acetate + choline + H+ | cytosol | 3.1.1.7, 3.1.1.8 | BCHE or ACHE | -
HMR_0627 | H+ + PS-LD pool -> CO2 + PE-LD pool | cytosol | 4.1.1.65 | PISD | -
HMR_0622 | PE-LD pool + serine -> ethanolamine + PS-LD pool | cytosol | 2.7.8.29 | PTDSS2 | 15052332
HMR_0647 | ethanolamine -> acetaldehyde + H+ + NH3 | cytosol | 4.3.1.7 | - | -
HMR_0648 | ATP + ethanolamine -> ADP + ethanolamine-phosphate + H+ | cytosol | 2.7.1.82 | ETNK2 or CHKB or CHKA or ETNK1 | 216713, 9370318
HMR_0649 | ethanolamine-phosphate + H2O -> ethanolamine + Pi | cytosol | 3.1.3.75 | PHOSPHO1 | 14983068
HMR_0651 | CTP + ethanolamine-phosphate + H+ -> CDP-ethanolamine + PPi | cytosol | 2.7.7.14 | PCYT2 | 8385107
HMR_0614: Ethanolaminephosphotransferase | 1,2-diacylglycerol-LD-PE pool + CDP-ethanolamine -> CMP + H+ + PE-LD pool | cytosol | 2.7.8.1 | SELENOI or CEPT1 | 17132865
HMR_0642: Phospholipase D | H2O + PE-LD pool -> ethanolamine + H+ + phosphatidate-LD-PE pool | cytosol | 3.1.4.4 | PLD4 or PLD3 or PLD2 or PLD1 | 1869526
HMR_0598: Phosphatidate Phosphatase | H2O + phosphatidate-LD-PE pool -> 1,2-diacylglycerol-LD-PE pool + Pi | cytosol | 3.1.3.4 | LPIN1 or PLPP4 or PLPPR2 or LPIN2 or PLPP1 or PLPP3 or PLPP5 or PLPPR3 or PLPPR4 or PLPP2 | 8403799, 9370313
HMR_0643 | H2O + PE-LD pool -> 1-acyl-PE pool + H+ + fatty acid pool | cytosol | 3.1.1.4 | PLA2G4B or PLA2G4F or PLB1 or PLA2G1B or PLA2G2C or PLA2G5 or PLA2G12B or PLA2G4C or PLA2G4A or ENSRBIG00000032126 or PLA2G12A or PLA2G4E or PLA2G2A or PLA2G2D or PLA2G2F or PLA2G3 or PLA2G4D or PLA2G6 or PLA2G2E | -
HMR_0644 | 1-acyl-PE pool + acyl-CoA pool -> CoA + PE-LD pool | cytosol | 2.3.1.23 | LPCAT2 or LPCAT3 or LPCAT1 or LPCAT4 | -
HMR_0653: S-Adenosyl-L-Methionine:Phosphatidylethanolamine N-Methyltransferase | PE-LD pool + SAM -> H+ + PE-NME-LD pool + SAH | cytosol | 2.1.1.17 | PEMT | -
HMR_0654: S-Adenosyl-L-Methionine:Phosphatidyl-N-Methylethanolamine N-Methyltransferase | PE-NME-LD pool + SAM -> H+ + PPE-NME2-LD pool + SAH | cytosol | 2.1.1.17 | PEMT | 12431977
HMR_0657: S-Adenosyl-L-Methionine:Phosphatidyl-N-Dimethylethanolamine N-Methyltransferase | PPE-NME2-LD pool + SAM -> H+ + PC-LD pool + SAH | cytosol | 2.1.1.17 | PEMT | 12431977
HMR_0629: Phospholipase D | H2O + PC-LD pool -> choline + H+ + phosphatidate-LD-PC pool | cytosol | 3.1.4.4 | PLD4 or PLD3 or PLD2 or PLD6 or PLD1 | 10425394, 10818442, 1869526
HMR_0630 | H2O + PC-LD pool -> 2-lysolecithin pool + H+ + fatty acid pool | cytosol | 3.1.1.4 | PLA2G4B or PLA2G4F or PLB1 or PLA2G1B or PLA2G2C or PLA2G5 or PLA2G12B or PLA2G4C or PLA2G4A or ENSRBIG00000032126 or PLA2G12A or PLA2G4E or PLA2G2A or PLA2G2D or PLA2G2F or PLA2G3 or PLA2G4D or PLA2G6 or PLA2G2E | 11275266, 14744027, 7356635
HMR_0632 | 2-lysolecithin pool + acyl-CoA pool -> CoA + PC-LD pool | cytosol | 2.3.1.23 | LPCAT2 or LPCAT3 or LPCAT1 or LPCAT4 | -
HMR_0634: Phosphatidylcholine:Sterol O-Acyltransferase | cholesterol + PC-LD pool -> 2-lysolecithin pool + cholesterol-ester pool | cytosol | 2.3.1.43 | LCAT | 4335615, 4340992, 9829992
HMR_0633 | 2-lysolecithin pool + H2O -> H+ + sn-glycerol-3-PC + fatty acid pool | cytosol | 3.1.1.5 | PLB1 or ENSRBIG00000028869 or CLCF1 or PLA2G4A or PNPLA7 or LYPLA2 or PNPLA6 or PLA2G15 or PNPLA8 or CLC or ASPG or ENSRBIG00000043169 | -
HMR_0635 | H2O + sn-glycerol-3-PC -> choline + H+ + sn-glycerol-3-phosphate | cytosol | 3.1.4.2 | LOC108533306 | -
HMR_9805: Sn-Glycero-3-Phosphocholine Cholinephosphohydrolase | H2O + sn-glycerol-3-PC -> glycerol + H+ + phosphocholine | cytosol | 3.1.4.38 | ENPP6 | -
HMR_0450 | ATP + glycerol -> ADP + H+ + sn-glycerol-3-phosphate | cytosol | 2.7.1.30 | GK2 or GK5 | 15845384, 6316940
GPDDACHOL: Glycerophosphocholine Phosphodiesterase | H2O + sn-glycerol-3-PC -> choline + H+ + Glycerol 2-Phosphate | cytosol | 3.1.4.2 | LOC108533306 | 182119, 3829393
HMR_7597 | alkyl-glycerone-3-phosphate + 2 H+ + NADPH + fatty acid pool -> 2-acyl-1-alkyl-sn-glycero-3-phosphate + H2O + NADP+ | cytosol | - | - | -
HMR_0645 | 1-acyl-PE pool + H2O -> H+ + sn-glycerol-3-PE + fatty acid pool | cytosol | 3.1.1.5 | PLB1 or ENSRBIG00000028869 or CLCF1 or PLA2G4A or PNPLA7 or LYPLA2 or PNPLA6 or PLA2G15 or PNPLA8 or CLC or ASPG or ENSRBIG00000043169 | -
HMR_0646 | H2O + sn-glycerol-3-PE -> ethanolamine + H+ + sn-glycerol-3-phosphate | cytosol | 3.1.4.2 | LOC108533306 | -
HMR_0615 | 1,2-diacylglycerol-LD-PS pool + CDP-ethanolamine -> CMP + H+ + PE-PS-LD pool | cytosol | 2.7.8.1 | SELENOI or CEPT1 | 17132865
HMR_0616 | CO2 + PE-PS-LD pool -> H+ + PS-LD pool | cytosol | 4.1.1.65 | PISD | 15052332, 6859873, 9211308
HMR_0660 | H2O + PS-LD pool -> H+ + phosphatidate-LD-PS pool + serine | cytosol | 3.1.4.4 | PLD4 or PLD3 or PLD2 or PLD1 | 11182251
HMR_0599 | H2O + phosphatidate-LD-PS pool -> 1,2-diacylglycerol-LD-PS pool + Pi | cytosol | 3.1.3.4 | LPIN1 or PLPP4 or PLPPR2 or LPIN2 or PLPP1 or PLPP3 or PLPP5 or PLPPR3 or PLPPR4 or PLPP2 | 8403799, 9370313
HMR_4627 | ethanolamine-phosphate + SAM -> H+ + N-methylethanolamine-phosphate + SAH | cytosol | 2.1.1.103 | CYP27A1 | 2403362
HMR_4838 | N-methylethanolamine-phosphate + SAM -> 2 H+ + phosphodimethylethanolamine + SAH | cytosol | 2.1.1.103 | CYP27A1 | 2403362
HMR_4839 | phosphodimethylethanolamine + SAM -> phosphocholine + SAH | cytosol | 2.1.1.103 | CYP27A1 | 2403362
HMR_0590 | 1-acylglycerol-3P pool + acyl-CoA pool -> CoA + phosphatidate-LD-PE pool | cytosol | 2.3.1.51 | ABHD5 or AGPAT3 or AGPAT1 or AGPAT4 or MBOAT1 or AGPAT2 or MBOAT2 or LCLAT1 or AGPAT5 | 16620771
HMR_0591 | 1-acylglycerol-3P pool + acyl-CoA pool -> CoA + phosphatidate-LD-PS pool | cytosol | 2.3.1.51 | ABHD5 or AGPAT3 or AGPAT1 or AGPAT4 or MBOAT1 or AGPAT2 or MBOAT2 or LCLAT1 or AGPAT5 | 16620771
HMR_0592 | 1-acylglycerol-3P pool + acyl-CoA pool -> CoA + phosphatidate-LD-PI pool | cytosol | 2.3.1.51 | ABHD5 or AGPAT3 or AGPAT1 or AGPAT4 or MBOAT1 or AGPAT2 or MBOAT2 or LCLAT1 or AGPAT5 | 16620771
HMR_0600 | H2O + phosphatidate-LD-PI pool -> 1,2-diacylglycerol-LD-PI pool + Pi | cytosol | 3.1.3.4 | LPIN1 or PLPP4 or PLPPR2 or LPIN2 or PLPP1 or PLPP3 or PLPP5 or PLPPR3 or PLPPR4 or PLPP2 | 8403799, 9370313
HMR_0607 | CDP-diacylglycerol-LD-PI pool + PPi <-> CTP + H+ + phosphatidate-LD-PI pool | cytosol | 2.7.7.41 | CDS1 or CDS2 | 1330695, 9370329
CDS: Phosphatidate Cytidylyltransferase | CTP + H+ + phosphatidate-LD-PI pool -> CDP-diacylglycerol-LD-PI pool + PPi | cytosol | 2.7.7.41 | CDS1 or CDS2 | -
HMR_0610 | CDP-diacylglycerol-LD-PI pool + inositol -> CMP + H+ + PI pool | cytosol | 2.7.8.11 | CDIPT | 9370331
HMR_0593: 1-Acylglycerol-3-Phosphate O-Acyltransferase | 1-acylglycerol-3P pool + acyl-CoA pool -> CoA + phosphatidate-LD-SM pool | cytosol | 2.3.1.51 | ABHD5 or AGPAT3 or AGPAT1 or AGPAT4 or MBOAT1 or AGPAT2 or MBOAT2 or LCLAT1 or AGPAT5 | 16620771
HMR_0601: Phosphatidate Phosphatase | H2O + phosphatidate-LD-SM pool -> 1,2-diacylglycerol-LD-SM pool + Pi | cytosol | 3.1.3.4 | LPIN1 or PLPP4 or PLPPR2 or LPIN2 or PLPP1 or PLPP3 or PLPP5 or PLPPR3 or PLPPR4 or PLPP2 | 8403799, 9370313
HMR_0594 | 1-acylglycerol-3P-bile-PC pool + acyl-CoA-bile-PC pool -> CoA + phosphatidate-bile-PC pool | cytosol | 2.3.1.51 | ABHD5 or AGPAT3 or AGPAT1 or AGPAT4 or MBOAT1 or AGPAT2 or MBOAT2 or LCLAT1 or AGPAT5 | 16620771
HMR_0602 | H2O + phosphatidate-bile-PC pool -> 1,2-diacylglycerol-bile-PC pool + Pi | cytosol | 3.1.3.4 | LPIN1 or PLPP4 or PLPPR2 or LPIN2 or PLPP1 or PLPP3 or PLPP5 or PLPPR3 or PLPPR4 or PLPP2 | 15258914, 17463059
HMR_0613 | CDP-diacylglycerol-LD-PI pool + inositol -> CMP + H+ + PI pool | endoplasmic reticulum | 2.7.8.11 | CDIPT | 9370331
HMR_7591 | NADP+ + 1-acylglycerol-3P pool <-> acylglycerone-phosphate + H+ + NADPH | cytosol | 1.1.1.2 | LOC108520216 or LOC108520487 | 7669785
HMR_7594 | acylglycerone-phosphate + Hydroxy Alkyl Chain -> alkyl-glycerone-3-phosphate + H+ + fatty acid pool | peroxisome | 2.5.1.26 | AGPS | -
HMR_7601 | 1-alkyl-2-acylglycerophosphoethanolamine + H+ + NADPH + O2 -> 2 H2O + NADP+ + O-1-alk-1-enyl-2-acyl-sn-glycero-3-phosphoethanolamine | cytosol | 1.14.99.19 | - | -
HMR_7612 | 2-acetyl-1-alkyl-sn-glycero-3-phosphocholine + H2O -> 1-organyl-2-lyso-sn-glycero-3-phosphocholine + acetate + H+ | extracellular | 3.1.1.47 | PLA2G7 | -
HMR_7755: ATP:Glycerone Phosphotransferase | ATP + glycerone -> ADP + DHAP + H+ | extracellular | 2.7.1.29 | TKFC | -
HMR_8362 | acetylcholine + CoA <-> acetyl-CoA + choline | nucleus | 2.3.1.6 | CHAT | -
HMR_8421 | acetylcholine + H2O -> acetate + choline + H+ | extracellular | 3.1.1.7, 3.1.1.8 | BCHE or ACHE | -
HMR_8519 | 2-acetyl-1-alkyl-sn-glycero-3-phosphocholine + H2O -> 1-alkyl-2-lysoglycerol-3-phosphocholine + acetate + H+ | extracellular | 3.1.1.47 | PLA2G7 | -
HMR_8522 | 1-radyl-2-acyl-sn-glycero-3-phosphocholine + H2O -> 1-alkyl-2-lysoglycerol-3-phosphocholine + H+ + fatty acid pool | cytosol | - | - | -
HMR_8521 | 1-alkyl-2-lysoglycerol-3-phosphocholine + acetyl-CoA -> 2-acetyl-1-alkyl-sn-glycero-3-phosphocholine + CoA | cytosol | - | LPCAT2 or LPCAT1 or LPCAT4 | -
HMR_7611 | 2-acetyl-1-alkyl-sn-glycero-3-phosphocholine + H2O -> 1-organyl-2-lyso-sn-glycero-3-phosphocholine + acetate + H+ | cytosol | 3.1.1.47 | ENSRBIG00000032788 or PAFAH1B2 or PAFAH1B3 or PAFAH1B1 or ASPG or PAFAH2 | -
HMR_7613 | 1-organyl-2-lyso-sn-glycero-3-phosphocholine + acetyl-CoA -> 2-acetyl-1-alkyl-sn-glycero-3-phosphocholine + CoA | cytosol | 2.3.1.67 | LPCAT2 or LPCAT1 | -
HMR_8518 | 2-acetyl-1-alkyl-sn-glycero-3-phosphocholine + H2O -> 1-alkyl-2-lysoglycerol-3-phosphocholine + acetate + H+ | cytosol | 3.1.1.47 | ENSRBIG00000032788 or PAFAH1B2 or PAFAH1B3 or PAFAH1B1 or ASPG or PAFAH2 | -
RE3378C | 1-alkyl-2-lysoglycerol-3-phosphocholine + H2O -> choline + H+ + 1-Alkyl-Sn-Glycerol 3-Phosphate | cytosol | 1.14.14.1 | - | -
RE3039C | acetyl-CoA + 1-Alkyl-Sn-Glycerol 3-Phosphate <-> CoA + 1-Alkyl-2-Acetyl-Sn-Glycerol 3-Phosphate | cytosol | - | - | -
RE3045C: Alkylacetylglycerophosphatase | H2O + 1-Alkyl-2-Acetyl-Sn-Glycerol 3-Phosphate <-> 1-alkyl-2-acetyl-sn-glycerol + Pi | cytosol | 3.1.3.59 | - | 8786821
HMR_8523 | H2O + PC-LD pool -> choline + H+ + phosphatidate-LD-PC pool | Golgi apparatus | 3.1.4.4 | PLD4 or PLD3 or PLD2 or PLD1 | -
CDSm: Phosphatidate Cytidylyltransferase | CTP + H+ + phosphatidate-LD-PI pool -> PPi + CDP-diacylglycerol-LD-PI pool | mitochondria | 2.7.7.41 | CDS1 or CDS2 | -
DAGKn_hs: Diacylglycerol Phosphate Kinase (Homo Sapiens) | 1,2-diacylglycerol-LD-TAG pool + ATP <-> ADP + H+ + phosphatidate-LD-TAG pool | nucleus | 2.7.1.107 | DGKZ or DGKI | -
PETOHMr_hs: Phosphatidylethanolamine N-Methyltransferase | PE-LD pool + 3 SAM -> 3 H+ + PC-LD pool + 3 SAH | endoplasmic reticulum | 2.1.1.17 | PEMT | 9989271
HMR_8525 | H2O + PC-LD pool -> choline + H+ + phosphatidate-LD-PC pool | endoplasmic reticulum | 3.1.4.4 | PLD4 or PLD3 or PLD2 or PLD1 | -
PSDm_hs: Phosphatidylserine Decarboxylase | H+ + PS-LD pool -> CO2 + PE-LD pool | mitochondria | 4.1.1.65 | PISD | 15052331, 9370338
PETOHMm_hs: Phosphatidylethanolamine N-Methyltransferase | PE-LD pool + 3 SAM -> 3 H+ + 3 SAH + PC-LD pool | mitochondria | 2.1.1.17 | PEMT | 9989271
PCHOLPm_hs: Choline Phosphatase | H2O + PC-LD pool -> choline + H+ + phosphatidate-LD-PC pool | mitochondria | 3.1.4.4 | PLD1 | 11481335, 8530346
RE0066M: Phosphatidylethanolamine N-Methyltransferase | SAM + Phosphatidyl-N-Methylethanolamine -> 2 H+ + SAH + Phosphatidyl-N-Dimethylethanolamine | mitochondria | 2.1.1.17 | PEMT | 12431977
RE3511M: Phosphatidylethanolamine N-Methyltransferase | SAM + Phosphatidyl-N-Dimethylethanolamine -> SAH + PC-LD pool | mitochondria | 2.1.1.17 | PEMT | 12431977
RE0066R: Phosphatidylethanolamine N-Methyltransferase | SAM + Phosphatidyl-N-Methylethanolamine -> 2 H+ + SAH + Phosphatidyl-N-Dimethylethanolamine | endoplasmic reticulum | 2.1.1.17 | PEMT | 12431977
RE3511R: Phosphatidylethanolamine N-Methyltransferase | SAM + Phosphatidyl-N-Dimethylethanolamine -> PC-LD pool + SAH | endoplasmic reticulum | 2.1.1.17 | PEMT | 12431977
RE2911C: Alcohol Dehydrogenase (NADP+) | H+ + NADPH + 1-Acylglycerone 3-Phosphate -> NADP+ + Lysophosphatidic Acid | cytosol | 1.1.1.2 | LOC108520216 or LOC108520487 | 7669785
RE2977C: Alcohol Dehydrogenase (NADP+) | alkyl-glycerone-3-phosphate + H+ + NADPH -> NADP+ + 1-Alkyl-Sn-Glycerol 3-Phosphate | cytosol | 1.1.1.2 | LOC108520216 or LOC108520487 | 3615425
RE3301G: Phospholipase D | H2O + PS-LD pool -> H+ + serine + phosphatidate-LD-PS pool | Golgi apparatus | 3.1.4.4 | PLD1 | 11182251
RE3301R: Phospholipase D | H2O + PS-LD pool -> H+ + serine + phosphatidate-LD-PS pool | endoplasmic reticulum | 3.1.4.4 | PLD1 | 11182251
VLDL_HSSEC: Secretion of VLDL | Very Low Density Lipoprotein [cytosol] -> Very Low Density Lipoprotein [extracellular] | several | - | - | -
CHYLO_HSSEC: Secretion of Chylomicron | Chylomicron Lipoprotein [cytosol] -> Chylomicron Lipoprotein [extracellular] | several | - | - | -

Genes: GK2, GK5, CHPT1, CEPT1, GPD1, GPD1L, GPD2, ADPRM, GPAM, GPAT2, GPAT3, ENSRBIG00000036826, GPAT4, ABHD5, AGPAT3, AGPAT1, AGPAT4, MBOAT1, AGPAT2, MBOAT2, LCLAT1, AGPAT5, CDS1, CDS2, PGS1, CRLS1, LPIN1, PLPP4, PLPPR2, LPIN2, PLPP1, PLPP3, PLPP5, PLPPR3, PLPPR4, PLPP2, CDIPT, SELENOI, PISD, PTDSS2, PTDSS1, PLD4, PLD3, PLD2, PLD6, PLD1, PLA2G4B, PLA2G4F, PLB1, PLA2G1B, PLA2G2C, PLA2G5, PLA2G12B, PLA2G4C, PLA2G4A, ENSRBIG00000032126, PLA2G12A, PLA2G4E, PLA2G2A, PLA2G2D, PLA2G2F, PLA2G3, PLA2G4D, PLA2G6, PLA2G2E, LPCAT2, LPCAT3, LPCAT1, LPCAT4, ENSRBIG00000028869, CLCF1, PNPLA7, LYPLA2, PNPLA6, PLA2G15, PNPLA8, CLC, ASPG, ENSRBIG00000043169, LCAT, LOC108533306, CHKB, CHKA, PCYT1A, PCYT1B, CHAT, BCHE, ACHE, ETNK2, ETNK1, PHOSPHO1, PCYT2, PEMT, CYP27A1, LOC108520216, LOC108520487, AGPS, ENSRBIG00000032788, PAFAH1B2, PAFAH1B3, PAFAH1B1, PAFAH2, PLA2G7, TKFC, ENPP6, ALPL, ENSRBIG00000040260, DGKZ, DGKI, PTPMT1